A KEGG organism pathway
Organism: Shewanella loihica (Prokaryotes > Bacteria > other Gammaproteobacteria > Shewanella)
The steps and any description are KEGG's general ones. This genome's genes are matched to them by orthology.

Interactions and regulation (reference wiring, genes placed by orthology):
- Key: -> activation, -| inhibition, => induced expression, =| repressed expression, --- binding, -+- dissociation, ..> indirect effect, -/- lost interaction, ... state change.
- Colistin (INN)/Polymyxin B (INN) -> Shew_0803 [parS] (indirect effect)
- Shew_1626 [nagZ] -| Shew_2994 [blaI] (indirect effect)
- Shew_1968 [ampC] -| beta-Lactam antibiotics
- beta-Lactam antibiotics -| Shew_0207 [mrcA]; Shew_2935 [mrdA]; Shew_3459 [ftsI]; the complex of Shew_0032 [acrB]/Shew_1852 [acrB]/Shew_1164 [acrB] + Shew_1163 [acrA] group (Shew_1163 [acrA], Shew_0031 [acrA], Shew_1851 [acrA], Shew_1177 [acrA]) + Shew_0544 [tolC]
- beta-Lactam antibiotics -> Shew_2892 [ampG] (indirect effect)
- beta-Lactam antibiotics -> Shew_2995 [blaR1]
- Shew_2995 [blaR1] -| Shew_2994 [blaI]
- Shew_2892 [ampG] -> Shew_1626 [nagZ] (indirect effect)
- Shew_3220 [oxa] -| beta-Lactam antibiotics

Genes:
- Shew_2892: major facilitator superfamily MFS_1 [K08218]
- Shew_1626: glycoside hydrolase, family 3 domain protein [K01207; EC 3.2.1.52]
- Shew_1968: beta-lactamase [K01467; EC 3.5.2.6]
- Shew_2995: TonB family protein [K02172]
- Shew_2994: transcriptional repressor, CopY family [K02171]
- Shew_0803: integral membrane sensor signal transduction histidine kinase [K18072; EC 2.7.13.3]
- Shew_1163: efflux transporter, RND family, MFP subunit [K03585]
- Shew_0031: efflux transporter, RND family, MFP subunit [K03585]
- Shew_1851: efflux transporter, RND family, MFP subunit [K03585]
- Shew_1177: efflux transporter, RND family, MFP subunit [K03585]
- Shew_0032: transporter, hydrophobe/amphiphile efflux-1 (HAE1) family [K18138]
- Shew_1852: acriflavin resistance protein [K18138]
- Shew_1164: transporter, hydrophobe/amphiphile efflux-1 (HAE1) family [K18138]
- Shew_0544: type I secretion outer membrane protein, TolC family [K12340]
- Shew_0207: penicillin-binding protein, 1A family [K05366; EC 2.4.99.28, 3.4.16.4]
- Shew_2935: peptidoglycan glycosyltransferase [K05515; EC 3.4.16.4]
- Shew_3459: peptidoglycan synthetase FtsI [K03587; EC 3.4.16.4]
- Shew_3220: Beta-lactamase [K17838; EC 3.5.2.6]

The pathway described above: beta-Lactam resistance - Shewanella loihica
KEGG pathway slo01501
Class: Human Diseases > Drug resistance: antimicrobial

The beta-lactam antibiotics are the most widely used group of antibiotics, which exert their effect by interfering with the structural crosslinking of peptidoglycans in bacterial cell walls. Over the past decades, a rapid increase in the number of beta-lactam-resistant clinical isolates is observed. Bacterial resistance to beta-lactam antibiotics can be achieved by any of the following strategies: producing inactivating enzymes called beta-lactamases, altering the beta-lactam targets of penicillin-binding proteins (PBPs), reducing transport of beta-lactams into the periplasmic space via changes in porins, and using the mechanisms for exclusion of beta-lactams by way of efflux pumps. Resistance may result from intrinsic properties of organisms, through gene mutations, and through plasmid- and transposon-specified genes.
